L-lysine biosynthesis via DAP pathway in Pedobacter hiemivivus

Class: Amino-acid biosynthesis. Proteins placed by automatic annotation (unreviewed entries).

Sub-pathway: (S)-tetrahydrodipicolinate from L-aspartate
Step 1 of 4: aspartate kinase (EC 2.7.2.4). Genes: EZ444_20140 (A0A4R0MV43), EZ444_19685 (A0A4R0MYR7)
  L-aspartate + ATP = 4-phospho-L-aspartate + ADP [RHEA:23776]
Step 1 of 4: aspartate kinase (EC 2.7.2.4); homoserine dehydrogenase (EC 1.1.1.3). Genes: thrA (EZ444_21065, A0A4R0MRM6)
  L-aspartate + ATP = 4-phospho-L-aspartate + ADP [RHEA:23776]
  L-homoserine + NAD(+) = L-aspartate 4-semialdehyde + NADH + H(+) [RHEA:15757]
  L-homoserine + NADP(+) = L-aspartate 4-semialdehyde + NADPH + H(+) [RHEA:15761]
Step 2 of 4: aspartate-semialdehyde dehydrogenase (EC 1.2.1.11). Genes: asd (EZ444_21945, A0A4R0MNH1)
  L-aspartate 4-semialdehyde + phosphate + NADP(+) = 4-phospho-L-aspartate + NADPH + H(+) [RHEA:24284]
Step 3 of 4: 4-hydroxy-tetrahydrodipicolinate synthase (EC 4.3.3.7). Genes: dapA (EZ444_04980, A0A4R0NH69)
  L-aspartate 4-semialdehyde + pyruvate = (2S,4S)-4-hydroxy-2,3,4,5-tetrahydrodipicolinate + H2O + H(+) [RHEA:34171]
Step 4 of 4: 4-hydroxy-tetrahydrodipicolinate reductase (EC 1.17.1.8). Genes: dapB (EZ444_03330, A0A4U1GKZ3)
  (S)-2,3,4,5-tetrahydrodipicolinate + NAD(+) + H2O = (2S,4S)-4-hydroxy-2,3,4,5-tetrahydrodipicolinate + NADH + H(+) [RHEA:35323]
  (S)-2,3,4,5-tetrahydrodipicolinate + NADP(+) + H2O = (2S,4S)-4-hydroxy-2,3,4,5-tetrahydrodipicolinate + NADPH + H(+) [RHEA:35331]

Sub-pathway: DL-2,6-diaminopimelate from LL-2,6-diaminopimelate
Step 1 of 1: diaminopimelate epimerase (EC 5.1.1.7). Genes: dapF (EZ444_06810, A0A4R0NBH6)
  (2S,6S)-2,6-diaminopimelate = meso-2,6-diaminopimelate [RHEA:15393]

Sub-pathway: L-lysine from DL-2,6-diaminopimelate
Step 1 of 1: diaminopimelate decarboxylase (EC 4.1.1.20). Genes: lysA (EZ444_20135, A0A4R0MW29)
  meso-2,6-diaminopimelate + H(+) = L-lysine + CO2 [RHEA:15101]
